Organism: Citrus clementina
Source: MapMan bin assignment (PLAZA 5.0)

Genes assigned to this bin (1):
- LOC18052739 (lipoyl synthase, mitochondrial)

MapMan bin: Coenzyme metabolism > lipoic acid biosynthesis > lipoate synthase
Identifier: 7.15.1
Parent bin: Coenzyme metabolism > lipoic acid biosynthesis
